Organism: Salipiger profundus. Proteins placed by automatic annotation (unreviewed entries).

Sub-pathway: 7,8-dihydroneopterin triphosphate from GTP
Step 1 of 1: GTP cyclohydrolase I (EC 3.5.4.16). Genes: folE2 (Ga0080559_TMP3275, A0A1U7D7D9)
  GTP + H2O = 7,8-dihydroneopterin 3'-triphosphate + formate + H(+) [RHEA:17473]

Pathway: 7,8-dihydroneopterin triphosphate biosynthesis (cofactor biosynthesis) in Salipiger profundus.
